Pentose phosphate pathway - Neoundibacterium piscinae
KEGG pathway upi00030
Organism: Neoundibacterium piscinae (Prokaryotes > Bacteria > Betaproteobacteria > Neoundibacterium)
Projected from a reference pathway through KEGG orthologs, so not all of it need apply to this organism.
Class: Metabolism > Carbohydrate metabolism

The pentose phosphate pathway is a process of glucose turnover that produces NADPH as reducing equivalents and pentoses as essential parts of nucleotides. There are two different phases in the pathway. One is irreversible oxidative phase in which glucose-6P is converted to ribulose-5P by oxidative decarboxylation, and NADPH is generated. The other is reversible non-oxidative phase in which phosphorylated sugars are interconverted to generate xylulose-5P, ribulose-5P, and ribose-5P. Phosphoribosyl pyrophosphate (PRPP) formed from ribose-5P is an activated compound used in the biosynthesis of histidine and purine/pyrimidine nucleotides. This pathway map also shows the Entner-Doudoroff pathway where 6-P-gluconate is dehydrated and then cleaved into pyruvate and glyceraldehyde-3P.

## Pentose phosphate pathway, non-oxidative phase, fructose-6P => ribose-5P (module M00007, complete in this genome)
1. D-Fructose 6-phosphate + D-Glyceraldehyde 3-phosphate <=> D-Erythrose 4-phosphate + D-Xylulose 5-phosphate (R01067, EC 2.2.1.1). Catalysed by transketolase: tkt (EJG51_004140).
2. D-Erythrose 4-phosphate + D-Fructose 6-phosphate <=> Sedoheptulose 7-phosphate + D-Glyceraldehyde 3-phosphate. Sedoheptulose 7-phosphate + D-Glyceraldehyde 3-phosphate <=> D-Erythrose 4-phosphate + D-Fructose 6-phosphate (R08575, EC 2.2.1.2). Catalysed by transaldolase: tal (EJG51_006515).
3. Sedoheptulose 7-phosphate + D-Glyceraldehyde 3-phosphate <=> D-Ribose 5-phosphate + D-Xylulose 5-phosphate (R01641, EC 2.2.1.1). Catalysed by transketolase: tkt.
4. D-Xylulose 5-phosphate <=> D-Ribulose 5-phosphate. D-Ribulose 5-phosphate <=> D-Xylulose 5-phosphate (R01529, EC 5.1.3.1). Catalysed by ribulose-phosphate 3-epimerase: rpe (EJG51_014955).
5. D-Ribulose 5-phosphate <=> D-Ribose 5-phosphate. D-Ribose 5-phosphate <=> D-Ribulose 5-phosphate (R01056, EC 5.3.1.6). Catalysed by ribose 5-phosphate isomerase A: rpiA (EJG51_003755).

## Pentose phosphate pathway (Pentose phosphate cycle) (module M00004, partly present)
1. beta-D-Glucose 6-phosphate => D-Glucono-1,5-lactone 6-phosphate. Reaction R02736 or R10907. No gene is listed for this step.
2. D-Glucono-1,5-lactone 6-phosphate => 6-Phospho-D-gluconate. D-Glucono-1,5-lactone 6-phosphate + H2O <=> 6-Phospho-D-gluconate (R02035, EC 3.1.1.31). Catalysed by 6-phosphogluconolactonase: pgl (EJG51_006725).
3. 6-Phospho-D-gluconate => D-Ribulose 5-phosphate. Reaction R01528 or R10221. No gene is listed for this step.
4. D-Ribulose 5-phosphate <=> D-Xylulose 5-phosphate. Reaction R01529 (rpe), as in step 4 of module M00007.
5. From the product of step 3: D-Ribulose 5-phosphate <=> D-Ribose 5-phosphate. Reaction R01056 (rpiA), as in step 5 of module M00007.
6. D-Ribose 5-phosphate + D-Xylulose 5-phosphate <=> Sedoheptulose 7-phosphate + D-Glyceraldehyde 3-phosphate. Reaction R01641 (tkt), as in step 3 of module M00007.
7. Sedoheptulose 7-phosphate + D-Glyceraldehyde 3-phosphate <=> D-Erythrose 4-phosphate + D-Fructose 6-phosphate. Reaction R08575 (tal), as in step 2 of module M00007.
8. D-Erythrose 4-phosphate + D-Xylulose 5-phosphate <=> D-Fructose 6-phosphate + D-Glyceraldehyde 3-phosphate. Reaction R01067 (tkt), as in step 1 of module M00007.
9. D-Fructose 6-phosphate <=> alpha-D-Glucose 6-phosphate. alpha-D-Glucose 6-phosphate <=> D-Fructose 6-phosphate (R13199, EC 5.3.1.9). Catalysed by glucose-6-phosphate isomerase: pgi (EJG51_006700), pgi (EJG51_016155).
10. alpha-D-Glucose 6-phosphate <=> beta-D-Glucose 6-phosphate (R02739, EC 5.3.1.9). Catalysed by glucose-6-phosphate isomerase: pgi.

## Formaldehyde assimilation, ribulose monophosphate pathway (module M00345, partly present)
1. D-Ribulose 5-phosphate + Formaldehyde <=> D-arabino-Hex-3-ulose 6-phosphate. Reaction R05338. No gene is listed for this step.
2. D-arabino-Hex-3-ulose 6-phosphate <=> D-Fructose 6-phosphate. Reaction R05339. No gene is listed for this step.
3. D-Fructose 6-phosphate => D-Fructose 1,6-bisphosphate. ATP + D-Fructose 6-phosphate <=> ADP + D-Fructose 1,6-bisphosphate (R00756, EC 2.7.1.11). Catalysed by ATP-dependent phosphofructokinase / diphosphate-dependent phosphofructokinase: EJG51_009615, EJG51_014210.
4. D-Fructose 1,6-bisphosphate <=> D-Glyceraldehyde 3-phosphate. D-Fructose 1,6-bisphosphate <=> Glycerone phosphate + D-Glyceraldehyde 3-phosphate (R01068, EC 4.1.2.13). Catalysed by fructose-bisphosphate aldolase, class II: EJG51_006400.

## Further reactions
* 2-Dehydro-3-deoxy-6-phospho-D-gluconate <=> D-Glyceraldehyde 3-phosphate + Pyruvate (R05605, EC 4.1.2.14). Catalysed by 2-dehydro-3-deoxyphosphogluconate aldolase / (4S)-4-hydroxy-2-oxoglutarate aldolase: eda (EJG51_006710).
* D-Ribose 5-phosphate <=> 5-Phospho-alpha-D-ribose 1-diphosphate. ATP + D-Ribose 5-phosphate <=> AMP + 5-Phospho-alpha-D-ribose 1-diphosphate (R01049, EC 2.7.6.1). Catalysed by ribose-phosphate pyrophosphokinase: EJG51_005065, EJG51_008510.
* D-Fructose 6-phosphate <=> D-Fructose 1,6-bisphosphate. Diphosphate + D-Fructose 6-phosphate <=> Orthophosphate + D-Fructose 1,6-bisphosphate (R00764, EC 2.7.1.90). Catalysed by ATP-dependent phosphofructokinase / diphosphate-dependent phosphofructokinase: EJG51_009615, EJG51_014210.
* D-Fructose 1,6-bisphosphate => D-Fructose 6-phosphate. D-Fructose 1,6-bisphosphate + H2O <=> D-Fructose 6-phosphate + Orthophosphate (R00762, EC 3.1.3.11). Catalysed by fructose-1,6-bisphosphatase I: EJG51_007400.
* alpha-D-Glucose 6-phosphate <=> beta-D-Fructose 6-phosphate (R02740, EC 5.3.1.9). Catalysed by glucose-6-phosphate isomerase: pgi.
* D-Gluconic acid <=> 2-Keto-D-gluconic acid. D-Gluconic acid + NADP+ <=> 2-Keto-D-gluconic acid + NADPH + H+ (R01739, EC 1.1.1.215). Catalysed by glyoxylate/hydroxypyruvate/2-ketogluconate reductase: EJG51_003775.
* D-Ribose <=> D-Ribose 5-phosphate. ATP + D-Ribose <=> ADP + D-Ribose 5-phosphate (R01051, EC 2.7.1.15). Catalysed by ribokinase: rbsK (EJG51_016900).
* alpha-D-Ribose 1-phosphate <=> D-Ribose 5-phosphate (R01057, EC 5.4.2.2). Catalysed by phosphomannomutase / phosphoglucomutase: EJG51_016680.
* Deoxyribose <=> 2-Deoxy-D-ribose 5-phosphate. 2-Deoxy-D-ribose 5-phosphate + ADP <=> Deoxyribose + ATP (R02750, EC 2.7.1.15). Catalysed by ribokinase: rbsK.

## Modules complete in this genome
* PRPP biosynthesis, ribose-5P => PRPP (M00005)
* Pentose phosphate pathway, non-oxidative phase, fructose-6P => ribose-5P (M00007)
